Organism: Coccomyxa subellipsoidea C-169
Source: CsubellipsoideaCyc 1.0 (computationally predicted pathway/genome database)

Reactions in order:
1. formaldehyde + glutathione => S-(hydroxymethyl)glutathione (EC 4.4.1.22; spontaneous)
2. S-(hydroxymethyl)glutathione + NAD(P)+ => S-formylglutathione + NAD(P)H + H+ (EC 1.1.1.284)
   enzyme: formaldehyde dehydrogenase, encoded by 53256; evidence: computational
3. S-formylglutathione + H2O => H+ + formate + glutathione (EC 3.1.2.12)
   enzyme: S-formylglutathione hydrolase, encoded by 52121; evidence: computational

Genes (2): 53256, 52121

This is the pathway formaldehyde oxidation II (glutathione-dependent)

Identifier: PWY-1801
Synonyms: formaldehyde oxidation II (GSH-dependent)
Pathway class: Formaldehyde Oxidation
Evidence: computational

Summary:
Supporting evidence for this pathway in Coccomyxa subellipsoidea C-169: Enzyme(s) that catalyzes one or more of the key reactions in this pathway were predicted in Coccomyxa subellipsoidea C-169. 

Summary from MetaCyc:

General Background

The detoxification of the highly toxic formaldehyde is a major biochemical necessity for most life forms. In the case of methylotrophic bacteria, formaldehyde is not just a toxic compound, but also a central intermediate. It has been suggested that the formaldehyde concentration in the cytoplasm of a methylotroph would rise to 100mM in less than 1 minute if formaldehyde consumption would stop [PMID 11073907]. Several different pathways for Formaldehyde Oxidation are known in bacteria, encoded by unrelated or distantly related genes. 

About This Pathway

Perhaps the best characterized is the pathway involving NAD- and glutathione-dependent formaldehyde dehydrogenase (GSH-FDH) and S-formylglutathione hydrolase (FGH). GSH-FDH enzymes are a well studied class of the alcohol dehydrogenase protein family (class III ADH ) [PMID 1872853] that have been discovered in both prokaryotes and eukaryotes. Unlike many alcohol dehydrogenase enzymes, GSH-FDH do not exhibit appreciable activity with short aliphatic alcohols. Instead, GSH-FDH enzymes catalyze the NAD-dependent oxidation of long-chain alcohols or hydroxylated fatty acids. Specifically, S-(hydroxymethyl)glutathione (HMGSH), an adduct formed spontaneously by glutathione (GSH) and formaldehyde (HCHO), is both the preferred in vitro and presumed in vivo substrate for GSHFDH enzymes. Even though it is formed spontaneously, in certain bacteria S-(hydroxymethyl)glutathione production is accelerated by a dedicated enzyme, S-(hydroxymethyl)glutathione synthase [PMID 8631716, 8892832, 11173978, 12904537, 7798140, 12196016].
